Glyoxylate and dicarboxylate metabolism in Ihubacter massiliensis
Subsystem of 1852367.3 (emmamglass/ProbioticsAndWomensHealth), a genome-scale metabolic model of Ihubacter massiliensis. It holds 14 reactions and 25 genes.
The model file names no subsystems; reactions are grouped by the subsystem or pathway that their identifiers have in BiGG, VMH, KEGG or MetaCyc, so a group may be only a fragment of its pathway.
The model names genes by KEGG entries, such as fpla:A4U99_06850. These are probably homologs, not this organism's own genes.

- NAD + Glycine + Tetrahydrofolate ⇌ 5-10-Methylenetetrahydrofolate + NADH + CO2 + NH3 in the cytosol. Aminomethyltransferase (EC 1.4.4.2, 1.8.1.4, 2.1.2.10), encoded by fpla:A4U99_06850 or bcac:CGC64_03615 or tfr:BR63_11875.
- NAD + Formate → NADH + CO2 in the cytosol. Nad+ Oxidoreductase (EC 1.17.1.9, 1.2.1.2), encoded by colw:A3Q33_18170 or cfi:Celf_2575 or ccl:Clocl_3357 or cpau:EHF44_02635 or tos:Theos_1375 or amae:I876_05045 or amic:Ami3637_14060.
- Ethylmalonyl-CoA + NADP ⇌ NADPH + CO2 + Crotonyl-CoA in the cytosol. Ethylmalonyl-Coa:Nadp+ Oxidoreductase (Decarboxylating) (EC 1.3.1.85), encoded by app:CAP2UW1_2501.
- (R)-3-Hydroxybutanoyl-CoA ⇌ H2O + Crotonyl-CoA in the cytosol. (3R)-3-Hydroxybutanoyl-CoA hydro-lyase (EC 4.2.1.55), encoded by meg:DKB62_07640 or fno:Fnod_0206.
- 4-Hydroxy-2-oxoglutarate ⇌ Pyruvate + Glyoxalate in the cytosol. 2-Keto-4-Hydroxyglutaric Aldolase (EC 4.1.3.16, 4.1.3.42), encoded by cbol:CGC65_09800 or bhan:CGC63_05470.
- Glycolate + NAD ⇌ Glyoxalate + NADH + H+ in the cytosol. Glycolate dehydrogenase (NAD) (EC 1.1.1.26, 1.1.1.29, 1.1.99.14), encoded by abut:Ami103574_03070 or amij:EQM06_01345 or csh:Closa_1790.
- 2-Phosphoglycolate + H2O → Phosphate + Glycolate in the cytosol. Phosphoglycolate Phosphatase, Glyoxysomal (EC 3.1.3.18), encoded by pmx:PERMA_1639 or anr:Ana3638_16410.
- O2 + Glycolate → H2O2 + Glyoxalate in the cytosol. (S)-2-Hydroxy-Acid Oxidase (EC 1.1.3.15), encoded by bts:Btus_1991.
- Tartrate + NAD ⇌ Oxaloglycolate + NADH + H+ in the cytosol. tartrate dehydrogenase (EC 1.1.1.93), encoded by cce:Ccel_2567.
- meso-Tartrate + NAD ⇌ NADH + H+ + Oxaloglycolate in the cytosol. meso-Tartaric acid:NAD+ oxidoreductase (EC 1.1.1.93), encoded by cce:Ccel_2567.
- NADP + Glycerate ⇌ Tartronate semialdehyde + NADPH + H+ in the cytosol. (R)-Glycerate:NADP+ oxidoreductase (EC 1.1.1.60), encoded by acac:EYQ97_15480.
- NAD + Glycerate ⇌ NADH + H+ + Tartronate semialdehyde in the cytosol. 2-Hydroxy-3-Oxopropionate Reductase (EC 1.1.1.60), encoded by acac:EYQ97_15480.
- Ethylmalonyl-CoA ⇌ (2R)-ethylmalonyl-CoA in the cytosol. (2S)-ethylmalonyl-CoA epimerase (EC 5.1.99.1), encoded by amo:Anamo_1262.
- 2 H2O2 → 2 H2O + O2 in the cytosol. CAT (EC 1.11.1.21, 1.11.1.6), encoded by amic:Ami3637_15845.

Genes: fpla:A4U99_06850, bcac:CGC64_03615, tfr:BR63_11875, colw:A3Q33_18170, cfi:Celf_2575, ccl:Clocl_3357, cpau:EHF44_02635, tos:Theos_1375, amae:I876_05045, amic:Ami3637_14060, abut:Ami103574_03070, amij:EQM06_01345, csh:Closa_1790, app:CAP2UW1_2501, cbol:CGC65_09800, bhan:CGC63_05470, pmx:PERMA_1639, anr:Ana3638_16410, cce:Ccel_2567, meg:DKB62_07640, fno:Fnod_0206, bts:Btus_1991, acac:EYQ97_15480, amo:Anamo_1262, amic:Ami3637_15845